L-lysine biosynthesis via DAP pathway in Wohlfahrtiimonas chitiniclastica SH04

Class: Amino-acid biosynthesis. Proteins placed by automatic annotation (unreviewed entries).

Sub-pathway: (S)-tetrahydrodipicolinate from L-aspartate
Step 1 of 4: aspartate kinase (EC 2.7.2.4). Genes: F387_00091 (L8Y0V8)
  L-aspartate + ATP = 4-phospho-L-aspartate + ADP [RHEA:23776]
Step 2 of 4: aspartate-semialdehyde dehydrogenase (EC 1.2.1.11). Genes: asd (F387_00803, L8XVM6)
  L-aspartate 4-semialdehyde + phosphate + NADP(+) = 4-phospho-L-aspartate + NADPH + H(+) [RHEA:24284]
Step 3 of 4: 4-hydroxy-tetrahydrodipicolinate synthase (EC 4.3.3.7). Genes: dapA (F387_01466, L8XUS4)
  L-aspartate 4-semialdehyde + pyruvate = (2S,4S)-4-hydroxy-2,3,4,5-tetrahydrodipicolinate + H2O + H(+) [RHEA:34171]
Step 4 of 4: 4-hydroxy-tetrahydrodipicolinate reductase (EC 1.17.1.8). Genes: dapB (F387_00034, L8XXJ3)
  (S)-2,3,4,5-tetrahydrodipicolinate + NADP(+) + H2O = (2S,4S)-4-hydroxy-2,3,4,5-tetrahydrodipicolinate + NADPH + H(+) [RHEA:35331]
  (S)-2,3,4,5-tetrahydrodipicolinate + NAD(+) + H2O = (2S,4S)-4-hydroxy-2,3,4,5-tetrahydrodipicolinate + NADH + H(+) [RHEA:35323]

Sub-pathway: DL-2,6-diaminopimelate from (S)-tetrahydrodipicolinate
Step 1 of 1: diaminopimelate dehydrogenase (EC 1.4.1.16). Genes: F387_00121 (L8Y0Y8)
  meso-2,6-diaminopimelate + NADP(+) + H2O = (S)-2-amino-6-oxoheptanedioate + NH4(+) + NADPH + H(+) [RHEA:13561]

Sub-pathway: L-lysine from DL-2,6-diaminopimelate
Step 1 of 1: diaminopimelate decarboxylase (EC 4.1.1.20). Genes: lysA (F387_01269, L8XY88)
  meso-2,6-diaminopimelate + H(+) = L-lysine + CO2 [RHEA:15101]
